A KEGG organism pathway
Organism: Caldinitratiruptor microaerophilus (Prokaryotes > Bacteria > Clostridia > Caldinitratiruptor)
Derived from the reference map by orthology, which does not show that the pathway is active here.

[Reaction sequence 1]
Step 1: D-Glucose 1-phosphate => dTDP-glucose. dTTP + D-Glucose 1-phosphate <=> Diphosphate + dTDP-glucose (R02328, EC 2.7.7.24). Catalysed by glucose-1-phosphate thymidylyltransferase: caldi_07760, caldi_14580, caldi_28150.
Step 2: dTDP-glucose => dTDP-4-oxo-6-deoxy-D-glucose. dTDP-glucose <=> dTDP-4-oxo-6-deoxy-D-glucose + H2O (R06513, EC 4.2.1.46). Catalysed by dTDP-glucose 4,6-dehydratase: caldi_09040, rmlB (caldi_14560), caldi_28130.
Step 3: dTDP-4-oxo-6-deoxy-D-glucose <=> dTDP-4-dehydro-beta-L-rhamnose (R06514, EC 5.1.3.13). Catalysed by dTDP-4-dehydrorhamnose 3,5-epimerase: caldi_09030, caldi_14570, caldi_28140.
Step 4: dTDP-4-dehydro-beta-L-rhamnose => dTDP-L-rhamnose. dTDP-L-rhamnose + NADP+ <=> dTDP-4-dehydro-beta-L-rhamnose + NADPH + H+ (R02777, EC 1.1.1.133). Catalysed by dTDP-4-dehydrorhamnose reductase: caldi_09400.

[Further reactions]
  UDP-N-acetyl-alpha-D-glucosamine => UDP-2-acetamido-2,6-dideoxy-beta-L-arabino-hexos-4-ulose. UDP-N-acetyl-alpha-D-glucosamine <=> UDP-2-acetamido-2,6-dideoxy-beta-L-arabino-hexos-4-ulose + H2O (R09697, EC 4.2.1.115). Catalysed by UDP-N-acetylglucosamine 4,6-dehydratase: pseB (caldi_28220).
  UDP-N-acetyl-alpha-D-glucosamine => UDP-N-acetyl-2-amino-2-deoxy-D-glucuronate. UDP-N-acetyl-alpha-D-glucosamine + 2 NAD+ + H2O <=> UDP-N-acetyl-2-amino-2-deoxy-D-glucuronate + 2 NADH + 2 H+ (R00421, EC 1.1.1.136). Catalysed by UDP-N-acetyl-D-glucosamine dehydrogenase: caldi_14640.
  2,4-Diacetamido-2,4,6-trideoxy-D-mannopyranose => N,N'-Diacetyllegionaminate. 2,4-Diacetamido-2,4,6-trideoxy-D-mannopyranose + Phosphoenolpyruvate + H2O <=> N,N'-Diacetyllegionaminate + Orthophosphate (R10304, EC 2.5.1.101). Catalysed by N,N'-diacetyllegionaminate synthase: caldi_28170.
  UDP-N-acetyl-alpha-D-glucosamine <=> UDP-N-acetyl-D-mannosamine (R00420, EC 5.1.3.14). Catalysed by UDP-N-acetylglucosamine 2-epimerase (non-hydrolysing): caldi_28620.
  D-Mannose 1-phosphate <=> GDP-mannose. GTP + D-Mannose 1-phosphate <=> Diphosphate + GDP-mannose (R00885, EC 2.7.7.13). Catalysed by mannose-1-phosphate guanylyltransferase: caldi_21260; mannose-1-phosphate guanylyltransferase: caldi_14540; mannose-1-phosphate guanylyltransferase / phosphomannomutase: caldi_33490.
  D-Glucose 1-phosphate <=> UDP-glucose. UTP + D-Glucose 1-phosphate <=> Diphosphate + UDP-glucose (R00289, EC 2.7.7.9). Catalysed by UTP--glucose-1-phosphate uridylyltransferase: caldi_35290.
  N-Acetyl-alpha-D-glucosamine 1-phosphate => UDP-N-acetyl-alpha-D-glucosamine. UTP + N-Acetyl-alpha-D-glucosamine 1-phosphate <=> Diphosphate + UDP-N-acetyl-alpha-D-glucosamine (R00416, EC 2.7.7.23). Catalysed by bifunctional UDP-N-acetylglucosamine pyrophosphorylase / glucosamine-1-phosphate N-acetyltransferase: glmU (caldi_30990).

[Compounds on the reference map, across all species]
UDP-glucose; UDP-N-acetyl-alpha-D-glucosamine; GDP-mannose; D-Glucose 1-phosphate; CMP-N-acetylneuraminate; UDP-glucuronate; D-Ribulose 5-phosphate; UDP-N-acetyl-D-galactosamine; N-Acetylneuraminate; D-Mannose 6-phosphate; GDP-L-fucose; CDP-glucose; D-Mannose 1-phosphate; N-Acetyl-D-mannosamine; dTDP-4-dehydro-beta-L-rhamnose; dTDP-glucose; Ferricytochrome b5; Ferrocytochrome b5; D-Arabinose 5-phosphate; UDP-N-acetyl-D-mannosamine; 3-Deoxy-D-manno-octulosonate; CDP-4-dehydro-6-deoxy-D-glucose; GDP-4-dehydro-6-deoxy-D-mannose; CDP-abequose; UDP-L-rhamnose; UDP-L-iduronate; GDP-6-deoxy-D-talose; GDP-6-deoxy-D-mannose; dTDP-6-deoxy-beta-L-talose; dTDP-L-rhamnose; N-Glycoloyl-neuraminate; CDP-3,6-dideoxy-D-glucose; CDP-3,6-dideoxy-D-mannose; CMP-N-glycoloylneuraminate; UDP-4-dehydro-6-deoxy-D-glucose; CMP-3-deoxy-D-manno-octulosonate; N-Acetyl-D-mannosamine 6-phosphate; dTDP-4-amino-4,6-dideoxy-D-glucose; CDP-4-dehydro-3,6-dideoxy-D-glucose; dTDP-4-amino-4,6-dideoxy-D-galactose; 3-Deoxy-D-manno-octulosonate 8-phosphate; N-Acetyl-alpha-D-glucosamine 1-phosphate; UDP-N-acetyl-2-amino-2-deoxy-D-glucuronate; UDP-2-acetamido-4-dehydro-2,6-dideoxyglucose; UDP-2-acetamido-4-amino-2,4,6-trideoxy-alpha-D-glucose; Sedoheptulose 7-phosphate; dTDP-4-acetamido-4,6-dideoxy-D-glucose; UDP-N-acetyl-D-mannosaminouronate; N-Acetylneuraminate 9-phosphate; ADP-D-glycero-beta-D-manno-heptose; ADP-L-glycero-beta-D-manno-heptose; dTDP-D-fucose; D-glycero-beta-D-manno-Heptose 7-phosphate; D-glycero-beta-D-manno-Heptose 1-phosphate; D-glycero-beta-D-manno-Heptose 1,7-bisphosphate; dTDP-4-oxo-6-deoxy-D-glucose; dTDP-3-oxo-6-deoxy-D-glucose; dTDP-3-amino-3,6-dideoxy-D-glucose; UDP-N-acetyl-D-galactosaminuronic acid; UDP-L-Ara4N; UDP-L-Ara4FN; UDP-L-Ara4O; Undecaprenyl phosphate alpha-L-Ara4FN; Undecaprenyl phosphate alpha-L-Ara4N; CDP-4-dehydro-3,6-dideoxy-D-glucose epimer; CDP-ascarylose; UDP-4-keto-rhamnose; UDP-2,3-diacetamido-2,3-dideoxy-alpha-D-glucuronate; UDP-2,3-diacetamido-2,3-dideoxy-alpha-D-mannuronate; UDP-2-acetamido-2,6-dideoxy-beta-L-arabino-hexos-4-ulose; D-glycero-alpha-D-manno-Heptose 7-phosphate; D-glycero-alpha-D-manno-Heptose 1,7-bisphosphate; D-glycero-alpha-D-manno-Heptose 1-phosphate; GDP-D-glycero-alpha-D-manno-heptose; dTDP-3-amino-3,6-dideoxy-alpha-D-galactopyranose; dTDP-3-dehydro-6-deoxy-alpha-D-galactopyranose; UDP-4-amino-4,6-dideoxy-N-acetyl-beta-L-altrosamine; UDP-2,4-bis(acetamido)-2,4,6-trideoxy-beta-L-altropyranose; 2,4-Bis(acetamido)-2,4,6-trideoxy-beta-L-altropyranose; Pseudaminic acid; CMP-pseudaminic acid; dTDP-3-acetamido-3,6-dideoxy-alpha-D-galactopyranose; UDP-N,N'-diacetylbacillosamine; UDP-2-acetamido-3-amino-2,3-dideoxy-alpha-D-glucuronate; UDP-2-acetamido-2-deoxy-alpha-D-ribo-hex-3-uluronate; dTDP-4-acetamido-4,6-dideoxy-alpha-D-galactose; N,N'-Diacetyllegionaminate; CMP-N,N'-diacetyllegionaminate; 2,4-Diacetamido-2,4,6-trideoxy-D-mannopyranose; GDP-4-dehydro-3,6-dideoxy-alpha-D-mannose; GDP-beta-L-colitose; GDP-4-amino-4,6-dideoxy-alpha-D-mannose; GDP-4-acetamido-4,6-dideoxy-alpha-D-mannose; dTDP-alpha-D-fucofuranose; UDP-2-acetamido-2,6-dideoxy-beta-L-talose; UDP-2-acetamido-2,6-dideoxy-beta-L-lyxo-4-hexulose; UDP-N-acetyl-beta-L-fucosamine; 3-Deoxy-D-glycero-D-galacto-non-2-ulopyranosonate; 3-Deoxy-D-glycero-D-galacto-non-2-ulopyranosonate 9-phosphate; CMP-3-deoxy-D-glycero-D-galacto-non-2-ulopyranosonate; UDP-2-acetamido-2-deoxy-alpha-D-galacturonamide; UDP-2,3-dideoxy-2-acetamido-3-acetamidino-alpha-D-mannuronic acid; UDP-2-acetamido-4-(D-alanylamino)-2,4,6-trideoxy-alpha-D-glucopyranose; UDP-2-acetamido-4-(D-alanylamino)-2,4,6-trideoxy-alpha-D-mannopyranose; 2-Acetamido-4-(D-alanylamino)-2,4,6-trideoxy-D-mannopyranose; 5-N-Acetyl-7-N-(D-alanyl)-legionaminic acid; CMP-5-N-acetyl-7-N-(D-alanyl)-legionaminic acid; UDP-2,4-diacetamido-2,4,6-trideoxy-beta-L-idose; UDP-2,4-diacetamido-2,4,6-trideoxy-beta-L-gulose; 2,4-Diacetamido-2,4,6-trideoxy-beta-L-gulose; 5,7-Diacetamido-3,5,7,9-tetradeoxy-L-glycero-D-galacto-non-2-ulosonic acid; CMP-5,7-diacetamido-3,5,7,9-tetradeoxy-L-glycero-D-galacto-non-2-ulosonic acid; dTDP-3-acetamido-3,6-dideoxy-alpha-D-glucose; UDP-2-acetamido-2,6-dideoxy-beta-L-mannose; UDP-2-acetamido-2,6-dideoxy-beta-L-glucose; UDP-2-acetamido-2,6-dideoxy-alpha-D-galactose; UDP-2-acetamido-2,6-dideoxy-alpha-D-glucose; UDP-2,6-dideoxy-2-acetamidino-beta-L-galactose; UDP-4-amino-4,6-dideoxy-N-acetyl-beta-L-idosamine; GDP-N-formyl-alpha-D-perosamine; UDP-2-acetamido-4-amino-2,4,6-trideoxy-D-galactose; UDP-2-acetamido-2-deoxy-L-altruronic acid; UDP-N-acetyl-alpha-D-xylosamine; UDP-yelosamine

Name of this pathway: O-Antigen nucleotide sugar biosynthesis - Caldinitratiruptor microaerophilus
KEGG pathway cmic00541
Class: Metabolism > Glycan biosynthesis and metabolism

[Modules complete in this genome]
  dTDP-L-Rha biosynthesis, Glc-1P => dTDP-L-Rha (M00793)

[Related pathways]
  Pentose phosphate pathway; Fructose and mannose metabolism; Amino sugar and nucleotide sugar metabolism
